AMP biosynthesis via salvage pathway in Pseudohongiella spirulinae

Class: Purine metabolism. Proteins placed by automatic annotation (unreviewed entries).

Sub-pathway: AMP from ADP
Step 1 of 1: adenylate kinase (EC 2.7.4.3). Genes: adk (PS2015_1588, A0A0S2KD56)
  AMP + ATP = 2 ADP [RHEA:12973]
